A KEGG organism pathway
Organism: Actomonas aquatica (Prokaryotes > Bacteria > Verrucomicrobiota > Actomonas)
Derived from the reference map by orthology, which does not show that the pathway is active here.
Only part of this genome's gene assignments is listed here.

[Reactions]
3-Vinylcatechol => 2-Hydroxy-6-oxoocta-2,4,7-trienoate. 3-Vinylcatechol + Oxygen <=> 2-Hydroxy-6-oxoocta-2,4,7-trienoate (R05404, EC 1.13.11.2). Catalysed by catechol 2,3-dioxygenase: K1X11_018885.

Name of this pathway: Styrene degradation - Actomonas aquatica
KEGG pathway aaqw00643
Class: Metabolism > Xenobiotics biodegradation and metabolism
